Organism: Acinetobacter higginsii. Proteins placed by automatic annotation (unreviewed entries).

Sub-pathway: D-ribose 5-phosphate from D-ribulose 5-phosphate (non-oxidative stage)
Step 1 of 1: ribose-5-phosphate isomerase (EC 5.3.1.6). Genes: rpiA (F902_02654, N9RJV8)
  aldehydo-D-ribose 5-phosphate = D-ribulose 5-phosphate [RHEA:14657]

Sub-pathway: D-glyceraldehyde 3-phosphate and beta-D-fructose 6-phosphate from D-ribose 5-phosphate and D-xylulose 5-phosphate (non-oxidative stage)
Step 2 of 3: transaldolase (EC 2.2.1.2). Genes: F902_01907 (N9T2F1)
  D-sedoheptulose 7-phosphate + D-glyceraldehyde 3-phosphate = D-erythrose 4-phosphate + beta-D-fructose 6-phosphate [RHEA:17053]

Pathway: pentose phosphate pathway (carbohydrate degradation) in Acinetobacter higginsii.
